Chromatin organisation > post-translational histone modification > histone methylation > lysine methylation > histone H3K36 methylation
Chenopodium quinoa, MapMan bin assignment (MapMan store resource 546)

Identifier: 12.3.1.1.9
Parent bin: Chromatin organisation > post-translational histone modification > histone methylation > lysine methylation
Child terms with annotated genes: Chromatin organisation > post-translational histone modification > histone methylation > lysine methylation > histone H3K36 methylation > histone H3K36 methyltransferase (SDG8) (2); Chromatin organisation > post-translational histone modification > histone methylation > lysine methylation > histone H3K36 methylation > histone H3K36 methylation reader (EML) (4)

Chromatin organisation > post-translational histone modification > histone methylation > lysine methylation > histone H3K36 methylation > histone H3K36 methyltransferase (SDG8) (2):
- aur62007714-ra
- aur62013429-ra

Chromatin organisation > post-translational histone modification > histone methylation > lysine methylation > histone H3K36 methylation > histone H3K36 methylation reader (EML) (4):
aur62019224-ra, aur62024312-ra, aur62000052-ra, aur62012044-ra
